# Tyrosine metabolism - Vigna unguiculata (cowpea)
KEGG pathway vun00350
Organism: Vigna unguiculata (cowpea) (Eukaryotes > Plants > Eudicots > Pea family)
The steps and any description are KEGG's general ones. This genome's genes are matched to them by orthology.
Class: Metabolism > Amino acid metabolism

## Tyrosine degradation, tyrosine => homogentisate (module M00044, complete in this genome)
(1) L-Tyrosine <=> 3-(4-Hydroxyphenyl)pyruvate. L-Tyrosine + 2-Oxoglutarate <=> 3-(4-Hydroxyphenyl)pyruvate + L-Glutamate (R00734, EC 2.6.1.1, 2.6.1.5, 2.6.1.9). Catalysed by aspartate aminotransferase, chloroplastic: ASP5 (114194117); tyrosine aminotransferase: TAT7 (114170080), 114185646; histidinol-phosphate aminotransferase: 114182268; aspartate aminotransferase, cytoplasmic: ASP3 (114164074); aspartate aminotransferase, mitochondrial: 114166511, ASP1 (114168543); bifunctional aspartate aminotransferase and glutamate/aspartate-prephenate aminotransferase: 114179800, 114194136, 114194144.
(2) 3-(4-Hydroxyphenyl)pyruvate => Homogentisate. 3-(4-Hydroxyphenyl)pyruvate + Oxygen <=> Homogentisate + CO2 (R02521, EC 1.13.11.27). Catalysed by 4-hydroxyphenylpyruvate dioxygenase: PDS1 (114193230), 114193231.
(3) Homogentisate => 4-Maleylacetoacetate. Homogentisate + Oxygen <=> 4-Maleylacetoacetate (R02519, EC 1.13.11.5). Catalysed by homogentisate 1,2-dioxygenase: HGO (114169840).
(4) 4-Maleylacetoacetate <=> 4-Fumarylacetoacetate (R03181, EC 5.2.1.2). Catalysed by maleylacetoacetate isomerase: 114165049, 114165889, 114177855, 114177856.
(5) 4-Fumarylacetoacetate => Acetoacetate + Fumarate. Acetoacetate + Fumarate <=> 4-Fumarylacetoacetate + H2O (R01364, EC 3.7.1.2). Catalysed by fumarylacetoacetase: 114188128.

## Further reactions
* 3,4-Dihydroxy-L-phenylalanine => Dopamine. 3,4-Dihydroxy-L-phenylalanine <=> Dopamine + CO2 (R02080, EC 4.1.1.28). Catalysed by aromatic-L-amino-acid/L-tryptophan decarboxylase: AAS (114175106), 114187638.
* L-Tyrosine => 3,4-Dihydroxy-L-phenylalanine. Oxygen + 2 L-Tyrosine <=> 2 3,4-Dihydroxy-L-phenylalanine (R00031, EC 1.10.3.1). Catalysed by polyphenol oxidase: 114178711, 114178844, 114178845, 114183813, 114185767, 114187957.
* 3,4-Dihydroxy-L-phenylalanine => Dopaquinone. Oxygen + 2 3,4-Dihydroxy-L-phenylalanine <=> 2 Dopaquinone + 2 H2O (R00045, EC 1.10.3.1). Catalysed by polyphenol oxidase: 114178711, 114178844, 114178845, 114183813, 114185767, 114187957.
* L-Tyrosine => Tyramine. L-Tyrosine <=> Tyramine + CO2 (R00736, EC 4.1.1.28). Catalysed by aromatic-L-amino-acid/L-tryptophan decarboxylase: AAS, 114187638.
* Tyramine => 4-Hydroxyphenylacetaldehyde. Tyramine + H2O + Oxygen <=> 4-Hydroxyphenylacetaldehyde + Ammonia + Hydrogen peroxide (R02382, EC 1.4.3.21). Catalysed by primary-amine oxidase: 114164078, 114164171, 114164670, 114164680, 114167043, 114173439, 114175573, 114176534, 114177557, 114180751, 114190870, 114191415, 114192035, AO1 (114192143).
* 3-Fumarylpyruvate => Pyruvate + Fumarate. 3-Fumarylpyruvate + H2O <=> Fumarate + Pyruvate (R01085, EC 3.7.1.5). Catalysed by acylpyruvate hydrolase: 114178338.
* L-Tyrosine => Dopaquinone. 3,4-Dihydroxy-L-phenylalanine + L-Tyrosine + Oxygen <=> Dopaquinone + 3,4-Dihydroxy-L-phenylalanine + H2O (R02078, EC 1.10.3.1). Catalysed by polyphenol oxidase: 114178711, 114178844, 114178845, 114183813, 114185767, 114187957.
* 3-(4-Hydroxyphenyl)pyruvate <=> 2-Hydroxy-3-(4-hydroxyphenyl)propenoate (R03342, EC 5.3.2.1). Catalysed by phenylpyruvate tautomerase: 114177312, 114183504, 114184157.
* Dopamine => 3,4-Dihydroxyphenylacetaldehyde. Dopamine + H2O + Oxygen <=> 3,4-Dihydroxyphenylacetaldehyde + Ammonia + Hydrogen peroxide (R04300, EC 1.4.3.21). Catalysed by primary-amine oxidase: 114164078, 114164171, 114164670, 114164680, 114167043, 114173439, 114175573, 114176534, 114177557, 114180751, 114190870, 114191415, 114192035, AO1.
* 3,4-Dihydroxyphenylethyleneglycol <=> 3,4-Dihydroxymandelaldehyde. 3,4-Dihydroxyphenylethyleneglycol + NAD+ <=> 3,4-Dihydroxymandelaldehyde + NADH + H+ (R04880, EC 1.1.1.1). Catalysed by alcohol dehydrogenase: 114166261, 114182267, 114183245; S-(hydroxymethyl)glutathione dehydrogenase / alcohol dehydrogenase: 114162918, 114169679, 114187545, 114187869, 114190551, 114195669; alcohol dehydrogenase class-P: ADH1 (114164576), 114164787, 114193351, 114194697.

## Compounds on the reference map, across all species
Pyruvate; Succinate; L-Tyrosine; Fumarate; Phenol; Acetoacetate; Succinate semialdehyde; 3,4-Dihydroxy-L-phenylalanine; Tyramine; Hydroquinone; Homogentisate; L-Noradrenaline; 2,5-Dihydroxybenzoate; 4-Hydroxyphenylacetate; L-Adrenaline; 4-Coumarate; Dopaquinone; 4-Maleylacetoacetate; 3,5-Diiodo-L-tyrosine; 4-Fumarylacetoacetate; 3,4-Dihydroxyphenylacetate; 3-(4-Hydroxyphenyl)pyruvate; Maleic acid; L-Dopachrome; Thyroxine; Rosmarinate; Maleylpyruvate; N-Methyltyramine; Triiodothyronine; 3-Fumarylpyruvate; 3-Iodo-L-tyrosine; 2-Oxohept-3-enedioate; 4-Chlorophenylacetate; Dopamine; 4-Hydroxyphenylacetaldehyde; (R)-3-(4-Hydroxyphenyl)lactate; 3,4-Dihydroxyphenylacetaldehyde; 3-(3,4-Dihydroxyphenyl)pyruvate; 5-Carboxy-2-oxohept-3-enedioate; 5,6-Dihydroxyindole-2-carboxylate; 5-Carboxymethyl-2-hydroxymuconate; 3-Amino-3-(4-hydroxyphenyl)propanoate; 2-Hydroxy-5-carboxymethylmuconate semialdehyde; 4-(L-Alanin-3-yl)-2-hydroxy-cis,cis-muconate 6-semialdehyde; 5-(L-Alanin-3-yl)-2-hydroxy-cis,cis-muconate 6-semialdehyde; 4-Hydroxyphenylacetyl-CoA; 2-Hydroxy-3-(4-hydroxyphenyl)propenoate; 3,4-Dihydroxyphenylethyleneglycol; 3,4-Dihydroxymandelaldehyde; 5,6-Dihydroxyindole; Indole-5,6-quinone; 3,4-Dihydroxymandelate; 3-Methoxy-4-hydroxyphenylacetaldehyde; Homovanillate; 3-Methoxy-4-hydroxyphenylglycolaldehyde; 3-Methoxy-4-hydroxymandelate; Gentisate aldehyde; 3-Methoxytyramine; L-Metanephrine; L-Normetanephrine; 3-Hydroxyphenylacetate; 3-Methoxy-4-hydroxyphenylethyleneglycol; 4-Hydroxyphenylacetylglutamic acid; p-Hydroxyphenylacetylglycine; 2-Hydroxyhepta-2,4-dienedioate; 2-Carboxy-2,3-dihydro-5,6-dihydroxyindole; 4-Hydroxyphenylethanol; Salidroside; Stizolobate; Stizolobinate; Hordenine; 2,4-Dihydroxyhept-2-enedioate; 3,4-Dihydroxyphenylpropanoate; Cysteinyldopa; Phaeomelanin; Eumelanin; 5,6-Indolequinone-2-carboxylic acid; (R)-3-(3,4-Dihydroxyphenyl)lactate

## Modules complete in this genome
* Tyrosine degradation, tyrosine => homogentisate (M00044)

## Related pathways
* Citrate cycle (TCA cycle); Phenylalanine metabolism; Phenylalanine, tyrosine and tryptophan biosynthesis; Pyruvate metabolism; Butanoate metabolism; Phenylpropanoid biosynthesis; Isoquinoline alkaloid biosynthesis
